Organism: Pseudotsuga menziesii
Source: PlantRegMap
Method: promoter scan with the factor's binding motif, no further support

Genes with the motif in their promoter (978):
PSME_00000421, PSME_00000449, PSME_00000502, PSME_00000582, PSME_00000587, PSME_00000651, PSME_00000685, PSME_00000853, PSME_00000863, PSME_00000925, PSME_00000930, PSME_00001028, PSME_00001055, PSME_00001073, PSME_00001097, PSME_00001107, PSME_00001140, PSME_00001203, PSME_00001229, PSME_00001234, PSME_00001245, PSME_00001299, PSME_00001351, PSME_00001454, PSME_00001582,
PSME_00001704, PSME_00001751, PSME_00001758, PSME_00001803, PSME_00001837, PSME_00001846, PSME_00001853, PSME_00001900, PSME_00002051, PSME_00002089, PSME_00002119, PSME_00002205, PSME_00002313, PSME_00002367, PSME_00002477, PSME_00002498, PSME_00002524, PSME_00002552, PSME_00002558, PSME_00002594, PSME_00002682, PSME_00002798, PSME_00002802, PSME_00002990, PSME_00003005,
PSME_00003066, PSME_00003075, PSME_00003459, PSME_00003478, PSME_00003508, PSME_00003622, PSME_00003682, PSME_00003685, PSME_00003776, PSME_00003949, PSME_00004051, PSME_00004112, PSME_00004273, PSME_00004459, PSME_00004573, PSME_00004725, PSME_00004755, PSME_00004756, PSME_00004796, PSME_00004879, PSME_00004919, PSME_00004931, PSME_00004958, PSME_00005018, PSME_00005098,
PSME_00005118, PSME_00005176, PSME_00005236, PSME_00005303, PSME_00005328, PSME_00005343, PSME_00005359, PSME_00005385, PSME_00005480, PSME_00005642, PSME_00005683, PSME_00005842, PSME_00005914, PSME_00005954, PSME_00005965, PSME_00005967, PSME_00006054, PSME_00006069, PSME_00006106, PSME_00006201, PSME_00006219, PSME_00006243, PSME_00006302, PSME_00006331, PSME_00006332,
PSME_00006579, PSME_00006767, PSME_00006806, PSME_00006807, PSME_00006820, PSME_00006830, PSME_00006974, PSME_00007023, PSME_00007097, PSME_00007170, PSME_00007285, PSME_00007288, PSME_00007368, PSME_00007387, PSME_00007483, PSME_00007484, PSME_00007493, PSME_00007542, PSME_00007593, PSME_00007729, PSME_00007770, PSME_00007800, PSME_00007811, PSME_00007873, PSME_00007902,
PSME_00007915, PSME_00007986, PSME_00007993, PSME_00008021, PSME_00008065, PSME_00008091, PSME_00008127, PSME_00008210, PSME_00008313, PSME_00008398, PSME_00008446, PSME_00008606, PSME_00008727, PSME_00008768, PSME_00008920, PSME_00008922, PSME_00008935, PSME_00008951, PSME_00008973, PSME_00009051, PSME_00009217, PSME_00009304, PSME_00009327, PSME_00009468, PSME_00009498,
PSME_00009501, PSME_00009531, PSME_00009636, PSME_00009637, PSME_00009644, PSME_00009663, PSME_00009727, PSME_00009728, PSME_00009744, PSME_00009752, PSME_00009840, PSME_00009872, PSME_00009894, PSME_00009972, PSME_00009975, PSME_00010055, PSME_00010184, PSME_00010213, PSME_00010247, PSME_00010258, PSME_00010351, PSME_00010355, PSME_00010405, PSME_00010407, PSME_00010452,
PSME_00010528, PSME_00010574, PSME_00010646, PSME_00010769, PSME_00010843, PSME_00010864, PSME_00010898, PSME_00010903, PSME_00010913, PSME_00010934, PSME_00010956, PSME_00010983, PSME_00011096, PSME_00011167, PSME_00011174, PSME_00011202, PSME_00011203, PSME_00011209, PSME_00011210, PSME_00011214, PSME_00011242, PSME_00011364, PSME_00011437, PSME_00011583, PSME_00011588,
PSME_00011589, PSME_00011642, PSME_00011662, PSME_00011731, PSME_00011833, PSME_00012016, PSME_00012116, PSME_00012126, PSME_00012132, PSME_00012256, PSME_00012283, PSME_00012320, PSME_00012324, PSME_00012336, PSME_00012383, PSME_00012433, PSME_00012437, PSME_00012652, PSME_00012705, PSME_00012709, PSME_00012921, PSME_00012952, PSME_00012997, PSME_00013022, PSME_00013077,
PSME_00013126, PSME_00013295, PSME_00013304, PSME_00013318, PSME_00013341, PSME_00013385, PSME_00013515, PSME_00013539, PSME_00013559, PSME_00013600, PSME_00013723, PSME_00013830, PSME_00013875, PSME_00013954, PSME_00014041, PSME_00014063, PSME_00014399, PSME_00014464, PSME_00014531, PSME_00014541, PSME_00014567, PSME_00014578, PSME_00014621, PSME_00014626, PSME_00014650,
PSME_00014765, PSME_00014875, PSME_00014922, PSME_00015004, PSME_00015172, PSME_00015213, PSME_00015310, PSME_00015381, PSME_00015382, PSME_00015466, PSME_00015504, PSME_00015510, PSME_00015626, PSME_00015668, PSME_00015676, PSME_00015720, PSME_00015746, PSME_00015782, PSME_00015867, PSME_00015963, PSME_00016110, PSME_00016136, PSME_00016166, PSME_00016277, PSME_00016288,
PSME_00016382, PSME_00016389, PSME_00016488, PSME_00016489, PSME_00016491, PSME_00016561, PSME_00016588, PSME_00016601, PSME_00016602, PSME_00016634, PSME_00016794, PSME_00016866, PSME_00016892, PSME_00016926, PSME_00016951, PSME_00016958, PSME_00017095, PSME_00017101, PSME_00017126, PSME_00017188, PSME_00017246, PSME_00017250, PSME_00017275, PSME_00017417, PSME_00017511,
PSME_00017525, PSME_00017530, PSME_00017550, PSME_00017639, PSME_00017679, PSME_00017720, PSME_00017828, PSME_00017918, PSME_00017963, PSME_00017981, PSME_00018109, PSME_00018173, PSME_00018187, PSME_00018206, PSME_00018238, PSME_00018240, PSME_00018284, PSME_00018298, PSME_00018299, PSME_00018365, PSME_00018369, PSME_00018381, PSME_00018502, PSME_00018520, PSME_00018639,
PSME_00018643, PSME_00018973, PSME_00018992, PSME_00019009, PSME_00019104, PSME_00019172, PSME_00019297, PSME_00019315, PSME_00019350, PSME_00019438, PSME_00019464, PSME_00019491, PSME_00019623, PSME_00019624, PSME_00019643, PSME_00019804, PSME_00019832, PSME_00019856, PSME_00019898, PSME_00019952, PSME_00019978, PSME_00020071, PSME_00020149, PSME_00020393, PSME_00020416,
PSME_00020617, PSME_00020647, PSME_00020681, PSME_00020788, PSME_00020863, PSME_00020979, PSME_00021145, PSME_00021176, PSME_00021178, PSME_00021210, PSME_00021302, PSME_00021376, PSME_00021406, PSME_00021602, PSME_00021662, PSME_00021663, PSME_00021848, PSME_00021897, PSME_00022023, PSME_00022050, PSME_00022112, PSME_00022188, PSME_00022238, PSME_00022286, PSME_00022478,
PSME_00022491, PSME_00022535, PSME_00022560, PSME_00022646, PSME_00022672, PSME_00022885, PSME_00022927, PSME_00022992, PSME_00023017, PSME_00023110, PSME_00023241, PSME_00023276, PSME_00023326, PSME_00023334, PSME_00023450, PSME_00023565, PSME_00023599, PSME_00023625, PSME_00023671, PSME_00023677, PSME_00023697, PSME_00023699, PSME_00023734, PSME_00023752, PSME_00023817,
PSME_00023918, PSME_00023949, PSME_00023994, PSME_00024096, PSME_00024151, PSME_00024220, PSME_00024380, PSME_00024444, PSME_00024458, PSME_00024459, PSME_00024673, PSME_00024682, PSME_00024725, PSME_00024822, PSME_00024881, PSME_00024971, PSME_00025017, PSME_00025041, PSME_00025044, PSME_00025192, PSME_00025247, PSME_00025317, PSME_00025334, PSME_00025419, PSME_00025484,
PSME_00025501, PSME_00025632, PSME_00025667, PSME_00025691, PSME_00025741, PSME_00025753, PSME_00025894, PSME_00026001, PSME_00026024, PSME_00026025, PSME_00026035, PSME_00026037, PSME_00026042, PSME_00026057, PSME_00026096, PSME_00026097, PSME_00026119, PSME_00026125, PSME_00026126, PSME_00026164, PSME_00026260, PSME_00026266, PSME_00026291, PSME_00026428, PSME_00026474,
PSME_00026545, PSME_00026562, PSME_00026670, PSME_00026672, PSME_00026715, PSME_00026720, PSME_00026771, PSME_00026813, PSME_00026817, PSME_00026840, PSME_00026981, PSME_00027066, PSME_00027089, PSME_00027106, PSME_00027133, PSME_00027145, PSME_00027198, PSME_00027212, PSME_00027243, PSME_00027325, PSME_00027731, PSME_00027875, PSME_00027879, PSME_00027885, PSME_00027893,
PSME_00027941, PSME_00027942, PSME_00027981, PSME_00028036, PSME_00028041, PSME_00028168, PSME_00028191, PSME_00028352, PSME_00028368, PSME_00028397, PSME_00028636, PSME_00028667, PSME_00028722, PSME_00028837, PSME_00028907, PSME_00028908, PSME_00028934, PSME_00028953, PSME_00029113, PSME_00029162, PSME_00029221, PSME_00029234, PSME_00029258, PSME_00029288, PSME_00029436,
PSME_00029456, PSME_00029462, PSME_00029523, PSME_00029709, PSME_00029726, PSME_00029753, PSME_00029836, PSME_00029874, PSME_00029921, PSME_00029965, PSME_00029977, PSME_00030013, PSME_00030049, PSME_00030075, PSME_00030196, PSME_00030209, PSME_00030253, PSME_00030294, PSME_00030314, PSME_00030474, PSME_00030490, PSME_00030572, PSME_00030584, PSME_00030586, PSME_00030617,
PSME_00030806, PSME_00030810, PSME_00030825, PSME_00030960, PSME_00031046, PSME_00031065, PSME_00031081, PSME_00031106, PSME_00031163, PSME_00031343, PSME_00031428, PSME_00031459, PSME_00031576, PSME_00031578, PSME_00031597, PSME_00031703, PSME_00031769, PSME_00031932, PSME_00031944, PSME_00031960, PSME_00031978, PSME_00032012, PSME_00032014, PSME_00032125, PSME_00032154,
PSME_00032200, PSME_00032217, PSME_00032225, PSME_00032247, PSME_00032248, PSME_00032281, PSME_00032293, PSME_00032317, PSME_00032468, PSME_00032479, PSME_00032573, PSME_00032626, PSME_00032666, PSME_00032747, PSME_00032756, PSME_00032849, PSME_00032920, PSME_00033009, PSME_00033154, PSME_00033207, PSME_00033290, PSME_00033378, PSME_00033389, PSME_00033468, PSME_00033532,
PSME_00033541, PSME_00033600, PSME_00033632, PSME_00033671, PSME_00033790, PSME_00033954, PSME_00034055, PSME_00034062, PSME_00034106, PSME_00034116, PSME_00034118, PSME_00034150, PSME_00034251, PSME_00034292, PSME_00034309, PSME_00034379, PSME_00034396, PSME_00034424, PSME_00034467, PSME_00034483, PSME_00034531, PSME_00034617, PSME_00034619, PSME_00034785, PSME_00034811,
PSME_00034853, PSME_00034947, PSME_00035042, PSME_00035088, PSME_00035115, PSME_00035153, PSME_00035157, PSME_00035214, PSME_00035296, PSME_00035384, PSME_00035616, PSME_00035623, PSME_00035699, PSME_00035878, PSME_00036032, PSME_00036277, PSME_00036319, PSME_00036329, PSME_00036707, PSME_00036782, PSME_00036794, PSME_00036864, PSME_00036911, PSME_00036932, PSME_00036953,
PSME_00036959, PSME_00037028, PSME_00037096, PSME_00037345, PSME_00037387, PSME_00037520, PSME_00037535, PSME_00037543, PSME_00037649, PSME_00037650, PSME_00037692, PSME_00037730, PSME_00037767, PSME_00037780, PSME_00037845, PSME_00037860, PSME_00037887, PSME_00037918, PSME_00037929, PSME_00037974, PSME_00037996, PSME_00038002, PSME_00038060, PSME_00038099, PSME_00038108,
PSME_00038150, PSME_00038229, PSME_00038232, PSME_00038407, PSME_00038522, PSME_00038641, PSME_00038675, PSME_00038775, PSME_00038814, PSME_00038816, PSME_00038884, PSME_00038933, PSME_00039122, PSME_00039146, PSME_00039273, PSME_00039380, PSME_00039391, PSME_00039451, PSME_00039486, PSME_00039519, PSME_00039568, PSME_00039616, PSME_00039728, PSME_00039774, PSME_00039786,
PSME_00039834, PSME_00039891, PSME_00039938, PSME_00039947, PSME_00039977, PSME_00040160, PSME_00040177, PSME_00040200, PSME_00040256, PSME_00040289, PSME_00040304, PSME_00040321, PSME_00040332, PSME_00040382, PSME_00040593, PSME_00040604, PSME_00040666, PSME_00040731, PSME_00040760, PSME_00040856, PSME_00040887, PSME_00040962, PSME_00040986, PSME_00041464, PSME_00041471,
PSME_00041655, PSME_00041693, PSME_00042050, PSME_00042067, PSME_00042129, PSME_00042134, PSME_00042253, PSME_00042332, PSME_00042353, PSME_00042402, PSME_00042474, PSME_00042502, PSME_00042564, PSME_00042793, PSME_00042918, PSME_00042923, PSME_00042943, PSME_00043156, PSME_00043159, PSME_00043273, PSME_00043315, PSME_00043406, PSME_00043493, PSME_00043565, PSME_00043649,
PSME_00043650, PSME_00043662, PSME_00043727, PSME_00043817, PSME_00043826, PSME_00043938, PSME_00044044, PSME_00044070, PSME_00044146, PSME_00044325, PSME_00044384, PSME_00044387, PSME_00044389, PSME_00044449, PSME_00044491, PSME_00044547, PSME_00044554, PSME_00044581, PSME_00044587, PSME_00044653, PSME_00044719, PSME_00044732, PSME_00044758, PSME_00044775, PSME_00044797,
PSME_00044798, PSME_00044835, PSME_00044898, PSME_00044903, PSME_00044937, PSME_00044995, PSME_00045054, PSME_00045065, PSME_00045096, PSME_00045167, PSME_00045241, PSME_00045252, PSME_00045287, PSME_00045288, PSME_00045356, PSME_00045632, PSME_00045676, PSME_00045688, PSME_00045701, PSME_00045709, PSME_00045710, PSME_00045766, PSME_00045849, PSME_00045869, PSME_00045976,
PSME_00045978, PSME_00045979, PSME_00045989, PSME_00046006, PSME_00046008, PSME_00046018, PSME_00046163, PSME_00046187, PSME_00046212, PSME_00046303, PSME_00046376, PSME_00046488, PSME_00046505, PSME_00046532, PSME_00046727, PSME_00046744, PSME_00046869, PSME_00046933, PSME_00046948, PSME_00046949, PSME_00047101, PSME_00047128, PSME_00047145, PSME_00047206, PSME_00047375,
PSME_00047454, PSME_00047463, PSME_00047482, PSME_00047631, PSME_00047643, PSME_00047659, PSME_00047776, PSME_00047864, PSME_00047870, PSME_00047898, PSME_00047906, PSME_00047986, PSME_00048175, PSME_00048339, PSME_00048379, PSME_00048400, PSME_00048481, PSME_00048523, PSME_00048601, PSME_00048646, PSME_00048739, PSME_00048793, PSME_00048823, PSME_00048855, PSME_00048916,
PSME_00048967, PSME_00049004, PSME_00049008, PSME_00049091, PSME_00049162, PSME_00049253, PSME_00049304, PSME_00049307, PSME_00049338, PSME_00049358, PSME_00049414, PSME_00049481, PSME_00049573, PSME_00049619, PSME_00049625, PSME_00049699, PSME_00049706, PSME_00049742, PSME_00049759, PSME_00049774, PSME_00049781, PSME_00049840, PSME_00049861, PSME_00050055, PSME_00050078,
PSME_00050295, PSME_00050377, PSME_00050406, PSME_00050419, PSME_00050438, PSME_00050510, PSME_00050757, PSME_00050877, PSME_00050947, PSME_00051002, PSME_00051121, PSME_00051176, PSME_00051223, PSME_00051258, PSME_00051332, PSME_00051460, PSME_00051477, PSME_00051564, PSME_00051580, PSME_00051608, PSME_00051611, PSME_00051716, PSME_00051775, PSME_00051858, PSME_00051893,
PSME_00051906, PSME_00051948, PSME_00052071, PSME_00052074, PSME_00052205, PSME_00052269, PSME_00052348, PSME_00052455, PSME_00052515, PSME_00052516, PSME_00052659, PSME_00052666, PSME_00052684, PSME_00052692, PSME_00052785, PSME_00052834, PSME_00052841, PSME_00052910, PSME_00053050, PSME_00053062, PSME_00053068, PSME_00053158, PSME_00053179, PSME_00053191, PSME_00053192,
PSME_00053260, PSME_00053281, PSME_00053284, PSME_00053374, PSME_00053454, PSME_00053481, PSME_00053511, PSME_00053516, PSME_00053539, PSME_00053615, PSME_00053668, PSME_00053706, PSME_00053727, PSME_00053816, PSME_00053829, PSME_00053850, PSME_00054055, PSME_00054090, PSME_00054137, PSME_00054167, PSME_00054188, PSME_00054195, PSME_00054212, PSME_00054289, PSME_00054328,
PSME_00054368, PSME_00054396, PSME_00054461, PSME_00054510, PSME_00054572, PSME_00054642, PSME_00054859, PSME_00054967, PSME_00055038, PSME_00055044, PSME_00055054, PSME_00055075, PSME_00055141, PSME_00055207, PSME_00055209, PSME_00055218, PSME_00055453, PSME_00055481, PSME_00055510, PSME_00055583, PSME_00055630, PSME_00055637, PSME_00055648, PSME_00055686, PSME_00055729,
PSME_00055802, PSME_00055831, PSME_00055890, PSME_00055961, PSME_00055986, PSME_00056066, PSME_00056136, PSME_00056150, PSME_00056169, PSME_00056177, PSME_00056190, PSME_00056309, PSME_00056489, PSME_00056532, PSME_00056584, PSME_00056686, PSME_00056711, PSME_00056733, PSME_00056911, PSME_00056978, PSME_00056995, PSME_00057003, PSME_00057016, PSME_00057091, PSME_00057107,
PSME_00057157, PSME_00057193, PSME_00057242

Regulon: PSME_00055440 targets
